Organism: Coniochaeta pulveracea. Proteins placed by automatic annotation (unreviewed entries).

Sub-pathway: AMP from adenine
Step 1 of 1: adenine phosphoribosyltransferase (EC 2.4.2.7). Genes: APT1 (DL546_006349, A0A420Y6L8)
  AMP + diphosphate = 5-phospho-alpha-D-ribose 1-diphosphate + adenine [RHEA:16609]

Not placed at a step:
Other members. Genes: ADO1 (DL546_001047, A0A420Y6N3)

Pathway: AMP biosynthesis via salvage pathway (purine metabolism) in Coniochaeta pulveracea.
